A KEGG organism pathway
Organism: Peribacillus sp. R9-11 (Prokaryotes > Bacteria > Bacilli > Peribacillus)
Derived from the reference map by orthology, which does not show that the pathway is active here.

[Reaction sequence 1]
(1) Propanoyl-CoA => (S)-Methylmalonyl-CoA. ATP + Propanoyl-CoA + HCO3- <=> ADP + Orthophosphate + (S)-Methylmalonyl-CoA (R01859, EC 6.4.1.3). Catalysed by propionyl-CoA carboxylase beta subunit: RE409_18490.
(2) (S)-Methylmalonyl-CoA <=> (R)-Methylmalonyl-CoA. (R)-Methylmalonyl-CoA <=> (S)-Methylmalonyl-CoA (R02765, EC 5.1.99.1). Catalysed by methylmalonyl-CoA/ethylmalonyl-CoA epimerase: mce (RE409_18495).
(3) (R)-Methylmalonyl-CoA <=> Succinyl-CoA (R00833, EC 5.4.99.2). Catalysed by methylmalonyl-CoA mutase: scpA (RE409_18540), RE409_18545.

[Further reactions]
  Propanoyl-CoA <=> Propenoyl-CoA. Electron-transferring flavoprotein + Propanoyl-CoA <=> Reduced electron-transferring flavoprotein + Propenoyl-CoA (R04432, EC 1.3.8.1). Catalysed by butyryl-CoA dehydrogenase: RE409_05675, RE409_26800.
  Propenoyl-CoA <=> 3-Hydroxypropionyl-CoA. 3-Hydroxypropionyl-CoA <=> Propenoyl-CoA + H2O (R03045, EC 4.2.1.17). Catalysed by enoyl-CoA hydratase: RE409_05515.
  3-Oxopropanoate => Acetyl-CoA. 3-Oxopropanoate + CoA + NAD+ <=> Acetyl-CoA + CO2 + NADH + H+ (R00705, EC 1.2.1.18, 1.2.1.27). Catalysed by malonate-semialdehyde dehydrogenase (acetylating) / methylmalonate-semialdehyde dehydrogenase: RE409_04555, RE409_14590, RE409_15770, RE409_30135.
  3-Oxopropanoate => Acetyl-CoA. 3-Oxopropanoate + CoA + NADP+ <=> Acetyl-CoA + CO2 + NADPH + H+ (R00706, EC 1.2.1.18). Catalysed by malonate-semialdehyde dehydrogenase (acetylating) / methylmalonate-semialdehyde dehydrogenase: RE409_04555, RE409_14590, RE409_15770, RE409_30135.
  Oxaloacetate + Propanoyl-CoA <=> 2-Methylcitrate. 2-Methylcitrate + CoA <=> Propanoyl-CoA + Oxaloacetate + H2O (R00931, EC 2.3.3.5). Catalysed by 2-methylcitrate synthase: citZ (RE409_20735).
  (Z)-But-2-ene-1,2,3-tricarboxylate <=> (2S,3R)-3-Hydroxybutane-1,2,3-tricarboxylate. (2S,3R)-3-Hydroxybutane-1,2,3-tricarboxylate <=> (Z)-But-2-ene-1,2,3-tricarboxylate + H2O (R04425, EC 4.2.1.99). Catalysed by aconitate hydratase A / 2-methylisocitrate dehydratase: acnA (RE409_12420).
  (2S,3R)-3-Hydroxybutane-1,2,3-tricarboxylate <=> Succinate. (2S,3R)-3-Hydroxybutane-1,2,3-tricarboxylate <=> Pyruvate + Succinate (R00409, EC 4.1.3.30). Catalysed by isocitrate/methylisocitrate lyase: aceA (RE409_20750).
  Propanoyl-CoA <=> Propionyladenylate. Propionyladenylate + CoA <=> AMP + Propanoyl-CoA (R00926, EC 6.2.1.1). Catalysed by acetyl-CoA synthetase: RE409_15270, RE409_20950, acsA (RE409_21010).
  Propionyladenylate <=> Propanoate. ATP + Propanoate <=> Diphosphate + Propionyladenylate (R01354, EC 6.2.1.1). Catalysed by acetyl-CoA synthetase: RE409_15270, RE409_20950, acsA.
  Propanoate <=> Propanoyl-CoA. ATP + Propanoate + CoA <=> ADP + Orthophosphate + Propanoyl-CoA (R00920, EC 6.2.1.13). Catalysed by acetate---CoA ligase (ADP-forming): RE409_15220.
  Propanoyl phosphate <=> Propanoyl-CoA. Propanoyl-CoA + Orthophosphate <=> Propanoyl phosphate + CoA (R00921, EC 2.3.1.8). Catalysed by phosphate acetyltransferase: pta (RE409_26900).
  Thiamin diphosphate + 2-Oxobutanoate => 2-(alpha-Hydroxypropyl)thiamine diphosphate. 2-Oxobutanoate + Thiamin diphosphate <=> 2-(alpha-Hydroxypropyl)thiamine diphosphate + CO2 (R10996, EC 1.2.4.4). Catalysed by 2-oxoisovalerate dehydrogenase E1 component subunit alpha: pdhA (RE409_05855), RE409_11885, RE409_18560; 2-oxoisovalerate dehydrogenase E1 component subunit beta: RE409_05860, RE409_11890, RE409_18555.
  2-(alpha-Hydroxypropyl)thiamine diphosphate + Enzyme N6-(lipoyl)lysine <=> Enzyme N6-(S-propyldihydrolipoyl)lysine + Thiamin diphosphate (R10997, EC 1.2.4.4). Catalysed by 2-oxoisovalerate dehydrogenase E1 component subunit alpha: pdhA, RE409_11885, RE409_18560; 2-oxoisovalerate dehydrogenase E1 component subunit beta: RE409_05860, RE409_11890, RE409_18555.
  Enzyme N6-(S-propyldihydrolipoyl)lysine => Enzyme N6-(dihydrolipoyl)lysine + Propanoyl-CoA. Propanoyl-CoA + Enzyme N6-(dihydrolipoyl)lysine <=> CoA + Enzyme N6-(S-propyldihydrolipoyl)lysine (R10998, EC 2.3.1.168). Catalysed by 2-oxoisovalerate dehydrogenase E2 component (dihydrolipoyl transacylase): RE409_11895, RE409_18550.
  Enzyme N6-(dihydrolipoyl)lysine => Enzyme N6-(lipoyl)lysine. Enzyme N6-(dihydrolipoyl)lysine + NAD+ <=> Enzyme N6-(lipoyl)lysine + NADH + H+ (R07618, EC 1.8.1.4). Catalysed by dihydrolipoyl dehydrogenase: lpdA (RE409_05870), lpdA (RE409_07945), lpdA (RE409_13880), lpdA (RE409_14690), lpdA (RE409_18565).
  Propanoate <=> Propanoyl phosphate. ATP + Propanoate <=> ADP + Propanoyl phosphate (R01353, EC 2.7.2.1). Catalysed by acetate kinase: RE409_20870.
  Propenoyl-CoA => Propanoyl-CoA. Propanoyl-CoA + NADP+ <=> Propenoyl-CoA + NADPH + H+ (R00919, EC 1.3.1.-). Catalysed by acrylyl-CoA reductase (NADPH): RE409_24790, RE409_28080.
  Acetyl-CoA => Malonyl-CoA. ATP + Acetyl-CoA + HCO3- <=> ADP + Orthophosphate + Malonyl-CoA (R00742, EC 6.4.1.2). Catalysed by acetyl-CoA carboxylase, biotin carboxylase subunit: RE409_04655, RE409_12855, accC (RE409_18655); acetyl-CoA carboxylase carboxyl transferase subunit alpha: accA (RE409_20775), RE409_29935; acetyl-CoA carboxylase carboxyl transferase subunit beta: accD (RE409_20780), accD (RE409_29940); acetyl-CoA carboxylase biotin carboxyl carrier protein: RE409_04650, RE409_12860, accB (RE409_18660).
  (S)-Methylmalonate semialdehyde => Propanoyl-CoA. (S)-Methylmalonate semialdehyde + CoA + NAD+ <=> Propanoyl-CoA + CO2 + NADH + H+ (R00935, EC 1.2.1.27). Catalysed by malonate-semialdehyde dehydrogenase (acetylating) / methylmalonate-semialdehyde dehydrogenase: RE409_04555, RE409_14590, RE409_15770, RE409_30135.
  Succinate <=> Succinyl-CoA. ATP + Succinate + CoA <=> ADP + Orthophosphate + Succinyl-CoA (R00405, EC 6.2.1.5). Catalysed by succinyl-CoA synthetase alpha subunit: sucD (RE409_08725); succinyl-CoA synthetase beta subunit: sucC (RE409_08720).
  Glycerone phosphate => Methylglyoxal. Glycerone phosphate <=> Methylglyoxal + Orthophosphate (R01016, EC 4.2.3.3). Catalysed by methylglyoxal synthase: RE409_17835.
  (S)-Lactaldehyde <=> Methylglyoxal. (S)-Lactaldehyde + NADP+ <=> Methylglyoxal + NADPH + H+ (R02260, EC 1.1.1.283). Catalysed by methylglyoxal/glyoxal reductase: RE409_05230, RE409_21520.
  Propane-1,2-diol => Propanal. Propane-1,2-diol <=> Propanal + H2O (R02376, EC 4.2.1.28). Catalysed by propanediol dehydratase large subunit: RE409_20475; propanediol dehydratase medium subunit: RE409_20470; propanediol dehydratase small subunit: RE409_20465.
  Propanal => Propane-1-ol. Propane-1-ol + NAD+ <=> Propanal + NADH + H+ (R02377, EC 1.1.1.202). Catalysed by 1,3-propanediol dehydrogenase: RE409_27960, RE409_29410.

Name of this pathway: Propanoate metabolism - Peribacillus sp. R9-11
KEGG pathway peri00640
Class: Metabolism > Carbohydrate metabolism
